Organism: Rubritalea profundi. Proteins placed by automatic annotation (unreviewed entries).

Sub-pathway: CMP-3-deoxy-D-manno-octulosonate from 3-deoxy-D-manno-octulosonate and CTP
Step 1 of 1: 3-deoxy-manno-octulosonate cytidylyltransferase (EC 2.7.7.38). Genes: kdsB (BSZ32_18040, A0A2S7U730)
  3-deoxy-alpha-D-manno-oct-2-ulosonate + CTP = CMP-3-deoxy-beta-D-manno-octulosonate + diphosphate [RHEA:23448]

Pathway: CMP-3-deoxy-D-manno-octulosonate biosynthesis (nucleotide-sugar biosynthesis) in Rubritalea profundi.
